Pathway: alpha-Linolenic acid metabolism - Arvicola amphibius (Eurasian water vole)
KEGG pathway aamp00592
Organism: Arvicola amphibius (Eurasian water vole) (Eukaryotes > Animals > Mammals > Rodents)
Derived from the reference map by orthology, which does not show that the pathway is active here.
Class: Metabolism > Lipid metabolism

Reactions:
  OPC8-CoA => trans-2-Enoyl-OPC8-CoA. OPC8-CoA + FAD <=> trans-2-Enoyl-OPC8-CoA + FADH2 (R07888, EC 1.3.3.6). Catalysed by acyl-CoA oxidase: Acox3 (119811785), Acox1 (119812010).
  3-Oxo-OPC8-CoA => OPC6-CoA. OPC6-CoA + Acetyl-CoA <=> CoA + 3-Oxo-OPC8-CoA (R07891, EC 2.3.1.16). Catalysed by acetyl-CoA acyltransferase 1: 119809014, 119809112.
  OPC6-CoA => trans-2-Enoyl-OPC6-CoA. OPC6-CoA + FAD <=> trans-2-Enoyl-OPC6-CoA + FADH2 (R07892, EC 1.3.3.6). Catalysed by acyl-CoA oxidase: Acox3, Acox1.
  3-Oxo-OPC6-CoA => OPC4-CoA. OPC4-CoA + Acetyl-CoA <=> CoA + 3-Oxo-OPC6-CoA (R07895, EC 2.3.1.16). Catalysed by acetyl-CoA acyltransferase 1: 119809014, 119809112.
  OPC4-CoA => trans-2-Enoyl-OPC4-CoA. OPC4-CoA + FAD <=> trans-2-Enoyl-OPC4-CoA + FADH2 (R07896, EC 1.3.3.6). Catalysed by acyl-CoA oxidase: Acox3, Acox1.
  3-Oxo-OPC4-CoA => (+)-7-Isojasmonic acid CoA. (+)-7-Isojasmonic acid CoA + Acetyl-CoA <=> CoA + 3-Oxo-OPC4-CoA (R07899, EC 2.3.1.16). Catalysed by acetyl-CoA acyltransferase 1: 119809014, 119809112.
  (9Z,12Z,15Z)-Octadecatrienoic acid => Stearidonic acid. (9Z,12Z,15Z)-Octadecatrienoic acid + Reduced acceptor + Oxygen <=> Stearidonic acid + Acceptor + 2 H2O (R07861, EC 1.14.19.-). Catalysed by acyl-CoA 6-desaturase (Delta-6 desaturase): Fads2 (119814598).
  Phosphatidylcholine => (9Z,12Z,15Z)-Octadecatrienoic acid. Phosphatidylcholine + H2O <=> 1-Acyl-sn-glycero-3-phosphocholine + (9Z,12Z,15Z)-Octadecatrienoic acid (R07859, EC 3.1.1.4). Catalysed by secretory phospholipase A2: Pla2g12a (119801009), Pla2g3 (119805938), 119813715, Pla2g5 (119816644), 119816645, Pla2g2a (119816646), Pla2g2d (119817592), Pla2g2c (119817994), Pla2g2e (119818020), Pla2g2f (119818021), Pla2g12b (119822429), Pla2g1b (119824422); phospholipase B1, membrane-associated: Plb1 (119807316); cytosolic phospholipase A2: 119814209, Pla2g4f (119815214), Pla2g4d (119815216), Pla2g4e (119815600), 119820365, Pla2g4a (119827616); calcium-independent phospholipase A2: Pla2g6 (119823469); HRAS-like suppressor 3: 119803305.
  Phosphatidylcholine => (9Z,12Z,15Z)-Octadecatrienoic acid. Phosphatidylcholine + H2O <=> 2-Acyl-sn-glycero-3-phosphocholine + (9Z,12Z,15Z)-Octadecatrienoic acid (R07860, EC 3.1.1.32). Catalysed by HRAS-like suppressor 3: 119803305.
